Glycolysis in Cryobacterium psychrotolerans CGMCC 1 5382
Subsystem of EMBL GEMs Cryobacterium psychrotolerans CGMCC 1 5382, a genome-scale metabolic model of Cryobacterium psychrotolerans CGMCC 1 5382. It holds 3 reactions and 1 gene.
The model file names no subsystems; reactions are grouped by the subsystem or pathway that their identifiers have in BiGG, VMH, KEGG or MetaCyc, so a group may be only a fragment of its pathway.

- ATP + 2 H+ + 2-Dehydro-D-gluconate => ADP + 6-Phospho-2-dehydro-D-gluconate in the cytosol. Dehydrogluconokinase (EC 2.7.1.13), no gene assigned.
- NADPH + 6-Phospho-2-dehydro-D-gluconate <=> 6-Phospho-D-gluconate + 2 H+ + NADP+ in the cytosol. Phosphogluconate 2 dehydrogenase (EC 1.1.1.43), encoded by WP_092323252.1.
- FAD [cytosol] + D-Gluconate [periplasm] <=> FADH2 [cytosol] + 2-Dehydro-D-gluconate [periplasm]. GADktpp (EC 1.1.99.3), no gene assigned.